Purine metabolism - Pseudobdellovibrio exovorus
KEGG pathway bex00230
Organism: Pseudobdellovibrio exovorus (Prokaryotes > Bacteria > Bdellovibrionota > Pseudobdellovibrio)
The steps and any description are KEGG's general ones. This genome's genes are matched to them by orthology.
Only part of this genome's gene assignments is listed here.
Class: Metabolism > Nucleotide metabolism

[Guanine ribonucleotide biosynthesis, IMP => GDP,GTP (module M00050, complete in this genome)]
Step 1: IMP => Xanthosine 5'-phosphate. IMP + NAD+ + H2O <=> Xanthosine 5'-phosphate + NADH + H+ (R01130, EC 1.1.1.205). Catalysed by IMP dehydrogenase: A11Q_1132, A11Q_1288.
Step 2: Xanthosine 5'-phosphate => GMP. ATP + Xanthosine 5'-phosphate + Ammonia <=> AMP + Diphosphate + GMP (R01230, EC 6.3.5.2). Catalysed by GMP synthase (glutamine-hydrolysing): A11Q_1289. Alternatively: ATP + Xanthosine 5'-phosphate + L-Glutamine + H2O <=> AMP + Diphosphate + GMP + L-Glutamate (R01231, EC 6.3.5.2). Catalysed by GMP synthase (glutamine-hydrolysing): A11Q_1289.
Step 3: GMP <=> GDP. ATP + GMP <=> ADP + GDP (R00332, EC 2.7.4.8). Catalysed by guanylate kinase: A11Q_1538.
Step 4: GDP <=> GTP. ATP + GDP <=> ADP + GTP (R00330, EC 2.7.4.6). Catalysed by nucleoside-diphosphate kinase: A11Q_2513.

[Adenine ribonucleotide biosynthesis, IMP => ADP,ATP (module M00049, complete in this genome)]
Step 1: IMP => N6-(1,2-Dicarboxyethyl)-AMP. GTP + IMP + L-Aspartate <=> GDP + Orthophosphate + N6-(1,2-Dicarboxyethyl)-AMP (R01135, EC 6.3.4.4). Catalysed by adenylosuccinate synthase: A11Q_1711.
Step 2: N6-(1,2-Dicarboxyethyl)-AMP => AMP. N6-(1,2-Dicarboxyethyl)-AMP <=> Fumarate + AMP (R01083, EC 4.3.2.2). Catalysed by adenylosuccinate lyase: A11Q_1356.
Step 3: AMP <=> ADP. ATP + AMP <=> 2 ADP (R00127, EC 2.7.4.3). Catalysed by adenylate kinase: A11Q_1891.
Step 4: ADP <=> ATP. ATP + NDP <=> ADP + Nucleoside triphosphate (R00331, EC 2.7.4.6). Catalysed by nucleoside-diphosphate kinase: A11Q_2513.

[Deoxyribonucleotide biosynthesis, ADP/GDP/CDP/UDP => dATP/dGTP/dCTP/dUTP (module M00053, complete in this genome)]
Step 1: ADP => dADP. dADP + Thioredoxin disulfide + H2O <=> Thioredoxin + ADP (R02017, EC 1.17.4.1). Catalysed by ribonucleoside-diphosphate reductase alpha chain: A11Q_1333, A11Q_1696; ribonucleoside-diphosphate reductase beta chain: A11Q_1334.
Step 2: dADP <=> dATP. ATP + dADP <=> ADP + dATP (R01137, EC 2.7.4.6). Catalysed by nucleoside-diphosphate kinase: A11Q_2513.
Step 3: New starting compound: GDP => dGDP. dGDP + Thioredoxin disulfide + H2O <=> GDP + Thioredoxin (R02019, EC 1.17.4.1). Catalysed by ribonucleoside-diphosphate reductase alpha chain: A11Q_1333, A11Q_1696; ribonucleoside-diphosphate reductase beta chain: A11Q_1334.
Step 4: dGDP <=> dGTP. ATP + dGDP <=> ADP + dGTP (R01857, EC 2.7.4.6). Catalysed by nucleoside-diphosphate kinase: A11Q_2513.
Step 5: New starting compound: CDP => dCDP. dCDP + Thioredoxin disulfide + H2O <=> Thioredoxin + CDP (R02024, EC 1.17.4.1). Catalysed by ribonucleoside-diphosphate reductase alpha chain: A11Q_1333, A11Q_1696; ribonucleoside-diphosphate reductase beta chain: A11Q_1334.
Step 6: dCDP => dCTP. ATP + dCDP <=> ADP + dCTP (R02326, EC 2.7.4.6). Catalysed by nucleoside-diphosphate kinase: A11Q_2513.
Step 7: New starting compound: UDP => dUDP. dUDP + Thioredoxin disulfide + H2O <=> Thioredoxin + UDP (R02018, EC 1.17.4.1). Catalysed by ribonucleoside-diphosphate reductase alpha chain: A11Q_1333, A11Q_1696; ribonucleoside-diphosphate reductase beta chain: A11Q_1334.
Step 8: dUDP => dUTP. ATP + dUDP <=> ADP + dUTP (R02331, EC 2.7.4.6). Catalysed by nucleoside-diphosphate kinase: A11Q_2513.

[Further reactions]
Aminoimidazole ribotide => 5-Carboxyamino-1-(5-phospho-D-ribosyl)imidazole. ATP + Aminoimidazole ribotide + HCO3- <=> ADP + Orthophosphate + 5-Carboxyamino-1-(5-phospho-D-ribosyl)imidazole (R07404, EC 6.3.4.18). Catalysed by 5-(carboxyamino)imidazole ribonucleotide synthase: A11Q_1632.
1-(5'-Phosphoribosyl)-5-amino-4-(N-succinocarboxamide)-imidazole <=> 1-(5'-Phosphoribosyl)-5-amino-4-imidazolecarboxamide. 1-(5'-Phosphoribosyl)-5-amino-4-(N-succinocarboxamide)-imidazole <=> Fumarate + 1-(5'-Phosphoribosyl)-5-amino-4-imidazolecarboxamide (R04559, EC 4.3.2.2). Catalysed by adenylosuccinate lyase: A11Q_1356.
Adenosine => Inosine. Adenosine + H2O <=> Inosine + Ammonia (R01560, EC 3.5.4.4). Catalysed by adenosine deaminase: A11Q_488; purine-nucleoside/S-methyl-5'-thioadenosine phosphorylase / adenosine deaminase: A11Q_125.
Inosine <=> Hypoxanthine. Inosine + Orthophosphate <=> Hypoxanthine + alpha-D-Ribose 1-phosphate (R01863, EC 2.4.2.1). Catalysed by purine-nucleoside phosphorylase: A11Q_2558; purine-nucleoside/S-methyl-5'-thioadenosine phosphorylase / adenosine deaminase: A11Q_125.
Guanosine <=> Guanine. Guanosine + Orthophosphate <=> Guanine + alpha-D-Ribose 1-phosphate (R02147, EC 2.4.2.1). Catalysed by purine-nucleoside phosphorylase: A11Q_2558; purine-nucleoside/S-methyl-5'-thioadenosine phosphorylase / adenosine deaminase: A11Q_125.
D-Ribose 5-phosphate => 5-Phospho-alpha-D-ribose 1-diphosphate. ATP + D-Ribose 5-phosphate <=> AMP + 5-Phospho-alpha-D-ribose 1-diphosphate (R01049, EC 2.7.6.1). Catalysed by ribose-phosphate pyrophosphokinase: A11Q_1801.
1-(5'-Phosphoribosyl)-5-amino-4-imidazolecarboxamide <=> 5-Amino-4-imidazolecarboxyamide. 1-(5'-Phosphoribosyl)-5-amino-4-imidazolecarboxamide + Diphosphate <=> 5-Amino-4-imidazolecarboxyamide + 5-Phospho-alpha-D-ribose 1-diphosphate (R04378, EC 2.4.2.7). Catalysed by adenine phosphoribosyltransferase: A11Q_738.
AMP => Adenine. AMP + H2O <=> Adenine + D-Ribose 5-phosphate (R00182, EC 3.2.2.4). Catalysed by AMP nucleosidase: A11Q_1038.
Adenine <=> Deoxyadenosine. Deoxyadenosine + Orthophosphate <=> Adenine + 2-Deoxy-D-ribose 1-phosphate (R02557, EC 2.4.2.1). Catalysed by purine-nucleoside phosphorylase: A11Q_2558.
dAMP <=> dADP. ATP + dAMP <=> ADP + dADP (R01547, EC 2.7.4.3). Catalysed by adenylate kinase: A11Q_1891.
Deoxyadenosine => Deoxyinosine. Deoxyadenosine + H2O <=> Deoxyinosine + Ammonia (R02556, EC 3.5.4.4). Catalysed by adenosine deaminase: A11Q_488.
Deoxyinosine <=> Hypoxanthine. Deoxyinosine + Orthophosphate <=> Hypoxanthine + 2-Deoxy-D-ribose 1-phosphate (R02748, EC 2.4.2.1). Catalysed by purine-nucleoside phosphorylase: A11Q_2558.
AMP <=> Adenine. AMP + Diphosphate <=> Adenine + 5-Phospho-alpha-D-ribose 1-diphosphate (R00190, EC 2.4.2.7). Catalysed by adenine phosphoribosyltransferase: A11Q_738.
Adenosine <=> Adenine. Adenosine + Orthophosphate <=> Adenine + alpha-D-Ribose 1-phosphate (R01561, EC 2.4.2.1). Catalysed by purine-nucleoside phosphorylase: A11Q_2558; purine-nucleoside/S-methyl-5'-thioadenosine phosphorylase / adenosine deaminase: A11Q_125.
Xanthosine <=> Xanthine. Xanthosine + Orthophosphate <=> Xanthine + alpha-D-Ribose 1-phosphate (R02297, EC 2.4.2.1). Catalysed by purine-nucleoside phosphorylase: A11Q_2558.
ADP => P1,P4-Bis(5'-adenosyl)tetraphosphate. ADP + ATP <=> Orthophosphate + P1,P4-Bis(5'-adenosyl)tetraphosphate (R00126, EC 2.7.7.53). Catalysed by ATP adenylyltransferase: A11Q_839.
ATP => AMP. ATP + H2O <=> AMP + Diphosphate (R00087, EC 3.6.1.9). Catalysed by nucleoside triphosphate diphosphatase: A11Q_904.
dGTP => dGMP. dGTP + H2O <=> dGMP + Diphosphate (R01855, EC 3.6.1.-). Catalysed by XTP/dITP diphosphohydrolase: A11Q_1800.
dGMP <=> dGDP. ATP + dGMP <=> ADP + dGDP (R02090, EC 2.7.4.8). Catalysed by guanylate kinase: A11Q_1538.
N6-Succino-2-amino-2'-deoxyadenylate => dZMP. N6-Succino-2-amino-2'-deoxyadenylate <=> dZMP + Fumarate (R12851, EC 4.3.2.2). Catalysed by adenylosuccinate lyase: A11Q_1356.
dZMP => dZDP. dZMP + ATP <=> dZDP + ADP (R12852, EC 2.7.4.8). Catalysed by guanylate kinase: A11Q_1538.
dZDP => dZTP. dZDP + ATP <=> dZTP + ADP (R12853, EC 2.7.4.6). Catalysed by nucleoside-diphosphate kinase: A11Q_2513.
Deoxyguanosine <=> Guanine. Deoxyguanosine + Orthophosphate <=> Guanine + 2-Deoxy-D-ribose 1-phosphate (R01969, EC 2.4.2.1). Catalysed by purine-nucleoside phosphorylase: A11Q_2558.
GTP => GMP. GTP + H2O <=> GMP + Diphosphate (R00426, EC 3.6.1.9). Catalysed by nucleoside triphosphate diphosphatase: A11Q_904.
GTP => Guanosine 3'-diphosphate 5'-triphosphate. ATP + GTP <=> AMP + Guanosine 3'-diphosphate 5'-triphosphate (R00429, EC 2.7.6.5). Catalysed by GTP diphosphokinase / guanosine-3',5'-bis(diphosphate) 3'-diphosphatase: A11Q_1536.
Guanosine 3',5'-bis(diphosphate) <=> GDP. Guanosine 3',5'-bis(diphosphate) + H2O <=> GDP + Diphosphate (R00336, EC 3.1.7.2). Catalysed by GTP diphosphokinase / guanosine-3',5'-bis(diphosphate) 3'-diphosphatase: A11Q_1536.
IDP <=> ITP. ATP + IDP <=> ADP + ITP (R00722, EC 2.7.4.6). Catalysed by nucleoside-diphosphate kinase: A11Q_2513.
ITP => IMP. ITP + H2O <=> IMP + Diphosphate (R00720, EC 3.6.1.66). Catalysed by XTP/dITP diphosphohydrolase: A11Q_1800; nucleoside triphosphate diphosphatase: A11Q_904.
alpha-D-Ribose 1-phosphate <=> D-Ribose 5-phosphate (R01057, EC 5.4.2.2). Catalysed by phosphomannomutase / phosphoglucomutase: A11Q_11.
XTP => Xanthosine 5'-phosphate. XTP + H2O <=> Xanthosine 5'-phosphate + Diphosphate (R02720, EC 3.6.1.66). Catalysed by XTP/dITP diphosphohydrolase: A11Q_1800.
dIDP <=> dITP. ATP + dIDP <=> ADP + dITP (R03530, EC 2.7.4.6). Catalysed by nucleoside-diphosphate kinase: A11Q_2513.
dITP => 2'-Deoxyinosine 5'-phosphate. dITP + H2O <=> 2'-Deoxyinosine 5'-phosphate + Diphosphate (R03531, EC 3.6.1.66). Catalysed by XTP/dITP diphosphohydrolase: A11Q_1800.
Adenylyl sulfate => P1,P4-Bis(5'-adenosyl)tetraphosphate. Adenylyl sulfate + ATP <=> Sulfate + P1,P4-Bis(5'-adenosyl)tetraphosphate (R01618, EC 2.7.7.53). Catalysed by ATP adenylyltransferase: A11Q_839.

[Modules complete in this genome]
Adenine ribonucleotide biosynthesis, IMP => ADP,ATP (M00049)
Guanine ribonucleotide biosynthesis, IMP => GDP,GTP (M00050)
Deoxyribonucleotide biosynthesis, ADP/GDP/CDP/UDP => dATP/dGTP/dCTP/dUTP (M00053)
PRPP biosynthesis, ribose-5P => PRPP (M00005)
